One subsystem of EMBL GEMs Rhodobacter capsulatus SB 1003, a genome-scale metabolic model of Rhodobacter capsulatus SB 1003: 3 reactions and 4 genes.
The model file names no subsystems; reactions are grouped by the subsystem or pathway that their identifiers have in BiGG, VMH, KEGG or MetaCyc, so a group may be only a fragment of its pathway.

reaction | equation | compartment | EC | gene rule | PMID
HPA permease | H+ [periplasm] + 3 Hydroxyphenylacetic acid [periplasm] → H+ [cytosol] + 3 Hydroxyphenylacetic acid [cytosol] | several | - | RCAP_RS17535 | -
HPA monooxygenase | H+ + Nicotinamide adenine dinucleotide - reduced + O2 + 3 Hydroxyphenylacetic acid → H2O + Nicotinamide adenine dinucleotide + 3-4-Dihydroxyphenylacetate | cytosol | 1.14.14.9 | thiM and thiD | -
Phenylacetic acid transport via outer membrane porin | Phenylacetic acid [extracellular space] ⇌ Phenylacetic acid [periplasm] | several | - | RCAP_RS13920 | -

Genes: RCAP_RS17535, thiM, thiD, RCAP_RS13920

Subsystem: Aromatic Acid Breakdown